Organism: Secundilactobacillus pentosiphilus. Proteins placed by automatic annotation (unreviewed entries).

Other members. Genes: pmk (IWT140_00383, A0A1Z5ILZ3), mvk (IWT140_00385, A0A1Z5ILZ6)

Pathway: isopentenyl diphosphate biosynthesis via mevalonate pathway (isoprenoid biosynthesis) in Secundilactobacillus pentosiphilus.
